EMBL GEMs Halomonas chromatireducens AGD 8 3: Nucleotides
Organism: Halomonas chromatireducens AGD 8 3
3 reactions and 3 genes.
The model file names no subsystems; reactions are grouped by the subsystem or pathway that their identifiers have in BiGG, VMH, KEGG or MetaCyc, so a group may be only a fragment of its pathway.

- CMP + CTP <-> 2 CDP in the cytosol. Adenylate kinase, encoded by WP_066444935.1.
- CTP + DCMP <-> CDP + DCDP in the cytosol. Adenylate kinase, encoded by WP_066444935.1.
- ATP + H+ + Sulfate -> Adenosine 5'-phosphosulfate + Diphosphate in the cytosol. Sulfate adenylyltransferase (EC 2.7.7.4), encoded by WP_066445297.1 and WP_083517412.1.

Genes: WP_066444935.1, WP_066445297.1, WP_083517412.1